Organism: Pedobacter hiemivivus. Proteins placed by automatic annotation (unreviewed entries).

Member: dTDP-4-dehydrorhamnose 3,5-epimerase (EC 5.1.3.13). Genes: rfbC (EZ444_07550, A0A4R0NDG9)
  dTDP-4-dehydro-6-deoxy-alpha-D-glucose = dTDP-4-dehydro-beta-L-rhamnose [RHEA:16969]
Member: dTDP-4-dehydrorhamnose reductase (EC 1.1.1.133). Genes: EZ444_03935 (A0A4R0NI21)
  dTDP-beta-L-rhamnose + NADP(+) = dTDP-4-dehydro-beta-L-rhamnose + NADPH + H(+) [RHEA:21796]

Pathway: dTDP-L-rhamnose biosynthesis (carbohydrate biosynthesis) in Pedobacter hiemivivus.
